# Protein translocation > nucleus > nucleocytoplasmic transport > nuclear pore complex (NPC) > outer ring > scaffold nucleoporin (ALADIN)

Organism: Ceratophyllum demersum
Source: MapMan bin assignment (PLAZA 5.0)

Genes assigned to this bin (1):
- CDE02G3082

Identifier: 23.5.1.1.1.8
Parent bin: Protein translocation > nucleus > nucleocytoplasmic transport > nuclear pore complex (NPC) > outer ring
